Glycine biosynthesis in Pedobacter rhizosphaerae

Class: Amino-acid biosynthesis. Proteins placed by automatic annotation (unreviewed entries).

Sub-pathway: glycine from L-serine
Step 1 of 1: glycine hydroxymethyltransferase (EC 2.1.2.1). Genes: glyA (SAMN04488023_12742, A0A1H9U4M5)
  (6R)-5,10-methylene-5,6,7,8-tetrahydrofolate + glycine + H2O = (6S)-5,6,7,8-tetrahydrofolate + L-serine [RHEA:15481]
